# Chronic myeloid leukemia - Phyllostomus discolor (pale spear-nosed bat)
KEGG pathway pdic05220
Organism: Phyllostomus discolor (pale spear-nosed bat) (Eukaryotes > Animals > Mammals > Chiroptera)
Derived from the reference map by orthology, which does not show that the pathway is active here.
Class: Human Diseases > Cancer: specific types

Interactions and regulation (reference wiring, genes placed by orthology):
Key: -> activation, -| inhibition, => induced expression, =| repressed expression, --- binding, -+- dissociation, ..> indirect effect, -/- lost interaction, ... state change.
ABL1/BCR -> GRB2; STAT5B/114503056 [STAT5A]
ABL1/BCR -> the complex of CRK/CRKL + CBL; SHC1 group (SHC1, SHC2, SHC3, SHC4) (phosphorylation)
ABL1/BCR ..> MYC
the complex of CRK/CRKL + CBL -> PIK3CA group (PIK3CA, PIK3CD, PIK3CB, PIK3R3, PIK3R1, PIK3R2)
PIK3CA group is linked to AKT1/AKT2/AKT3 via Phosphatidylinositol-3,4,5-trisphosphate
AKT1/AKT2/AKT3 -> CHUK/IKBKB/IKBKG; MDM2 (phosphorylation)
AKT1/AKT2/AKT3 -| BAD; CDKN1B (phosphorylation)
BAD -| BCL2L1
CHUK/IKBKB/IKBKG phosphorylates NFKBIA
MDM2 -| TP53
GRB2 -> GAB2; SOS2/SOS1
GAB2 -> PIK3CA group; PTPN11
SOS2/SOS1 -> HRAS/KRAS/NRAS
HRAS/KRAS/NRAS -> BRAF/RAF1/ARAF
BRAF/RAF1/ARAF -> MAP2K1/MAP2K2 (phosphorylation)
MAP2K1/MAP2K2 -> MAPK3/MAPK1 (phosphorylation)
STAT5B/114503056 [STAT5A] => BCL2L1
NFKB1/RELA -+- NFKBIA
TP53 => CDKN1A
CDKN1A -| the complex of CDK4/CDK6 + CCND1
the complex of CDK4/CDK6 + CCND1 phosphorylates RB1
TP53 -/- CDKN1A; GADD45A/GADD45B/GADD45G; BAX; BAK1; DDB2; POLK
E2F1/E2F2/E2F3 -+- RB1
TGFB1/TGFB2/TGFB3 -> the complex of TGFBR2 + TGFBR1
the complex of TGFBR2 + TGFBR1 -> SMAD3 (phosphorylation)
SMAD4 --- SMAD3
MECOM -> the complex of HDAC2/HDAC1 + CTBP1/CTBP2
MECOM/RUNX1 -> the complex of HDAC2/HDAC1 + CTBP1/CTBP2

Genes:
PIK3CA (114490993): LOW QUALITY PROTEIN: phosphatidylinositol 4,5-bisphosphate 3-kinase catalytic subunit alpha isoform [K00922; EC 2.7.1.153]
PIK3CD (114497407): phosphatidylinositol 4,5-bisphosphate 3-kinase catalytic subunit delta isoform isoform X1 [K00922; EC 2.7.1.153]
PIK3CB (114501452): phosphatidylinositol 4,5-bisphosphate 3-kinase catalytic subunit beta isoform isoform X1 [K00922; EC 2.7.1.153]
CDK4 (114512697): cyclin-dependent kinase 4 [K02089; EC 2.7.11.22]
CDK6 (114507954): cyclin-dependent kinase 6 [K02091; EC 2.7.11.22]
BAD (114499526): bcl2-associated agonist of cell death isoform X2 [K02158]
BAX (114510992): apoptosis regulator BAX isoform X1 [K02159]
NFKB1 (114492465): nuclear factor NF-kappa-B p105 subunit isoform X3 [K02580]
PIK3R3 (114496100): phosphatidylinositol 3-kinase regulatory subunit gamma isoform X1 [K02649]
PIK3R1 (114501063): phosphatidylinositol 3-kinase regulatory subunit alpha isoform X1 [K02649]
PIK3R2 (114502559): phosphatidylinositol 3-kinase regulatory subunit beta [K02649]
HRAS (114499504): GTPase HRas isoform X2 [K02833]
SOS2 (114493440): LOW QUALITY PROTEIN: son of sevenless homolog 2 [K03099]
SOS1 (114499241): son of sevenless homolog 1 isoform X1 [K03099]
POLK (114505934): DNA polymerase kappa isoform X1 [K03511; EC 2.7.7.7]
GRB2 (114503433): growth factor receptor-bound protein 2 [K04364]
BRAF (114507230): serine/threonine-protein kinase B-raf isoform X2 [K04365; EC 2.7.11.1]
RAF1 (114501905): RAF proto-oncogene serine/threonine-protein kinase [K04366; EC 2.7.11.1]
MAP2K1 (114491735): dual specificity mitogen-activated protein kinase kinase 1 isoform X1 [K04368; EC 2.7.12.2]
MAP2K2 (114503388): dual specificity mitogen-activated protein kinase kinase 2 [K04369; EC 2.7.12.2]
MAPK3 (114496946): mitogen-activated protein kinase 3 [K04371; EC 2.7.11.24]
MAPK1 (114510156): mitogen-activated protein kinase 1 [K04371; EC 2.7.11.24]
MYC (114514698): myc proto-oncogene protein [K04377]
TGFBR2 (114501577): TGF-beta receptor type-2 isoform X1 [K04388; EC 2.7.11.30]
GADD45A (114497596): growth arrest and DNA damage-inducible protein GADD45 alpha [K04402]
GADD45B (114504094): growth arrest and DNA damage-inducible protein GADD45 beta [K04402]
GADD45G (114512579): growth arrest and DNA damage-inducible protein GADD45 gamma [K04402]
CRK (114502362): adapter molecule crk isoform X1 [K04438]
CRKL (114509191): crk-like protein [K04438]
TP53 (114515376): cellular tumor antigen p53 isoform X1 [K04451]
AKT1 (114492688): RAC-alpha serine/threonine-protein kinase [K04456; EC 2.7.11.1]
AKT2 (114510957): RAC-beta serine/threonine-protein kinase [K04456; EC 2.7.11.1]
AKT3 (114512350): RAC-gamma serine/threonine-protein kinase [K04456; EC 2.7.11.1]
MECOM (114490488): histone-lysine N-methyltransferase MECOM isoform X1 [K04462; EC 2.1.1.367]
CHUK (114496345): inhibitor of nuclear factor kappa-B kinase subunit alpha isoform X1 [K04467; EC 2.7.11.10]
CTBP1 (114489941): C-terminal-binding protein 1 isoform X2 [K04496; EC 1.1.1.428]
CTBP2 (114496438): C-terminal-binding protein 2 isoform X2 [K04496; EC 1.1.1.428]
SMAD4 (114506309): mothers against decapentaplegic homolog 4 isoform X1 [K04501]
CCND1 (114500683): G1/S-specific cyclin-D1 [K04503]
BCL2L1 (114506927): bcl-2-like protein 1 [K04570]
TGFBR1 (114499676): TGF-beta receptor type-1 [K04674; EC 2.7.11.30]
CBL (114499969): E3 ubiquitin-protein ligase CBL isoform X1 [K04707; EC 2.3.2.27]
NFKBIA (114492937): NF-kappa-B inhibitor alpha [K04734]
RELA (114499888): transcription factor p65 [K04735]
HDAC2 (114494251): histone deacetylase 2 [K06067; EC 3.5.1.98]
HDAC1 (114496397): LOW QUALITY PROTEIN: histone deacetylase 1 [K06067; EC 3.5.1.98]
SHC1 (114488773): SHC-transforming protein 1 isoform X2 [K06279]
RB1 (114508470): LOW QUALITY PROTEIN: retinoblastoma-associated protein [K06618]
ABL1 (114508748): tyrosine-protein kinase ABL1 isoform X1 [K06619; EC 2.7.10.2]
E2F3 (114496340): transcription factor E2F3 isoform X1 [K06620]
CDKN1B (114512889): cyclin-dependent kinase inhibitor 1B [K06624]
CDKN1A (114494317): cyclin-dependent kinase inhibitor 1 [K06625]
MDM2 (114513642): E3 ubiquitin-protein ligase Mdm2 isoform X1 [K06643; EC 2.3.2.27]
IKBKB (114508493): inhibitor of nuclear factor kappa-B kinase subunit beta isoform X1 [K07209; EC 2.7.11.10]
IKBKG (114504586): NF-kappa-B essential modulator isoform X1 [K07210]
PTPN11 (114509670): tyrosine-protein phosphatase non-receptor type 11 isoform X2 [K07293; EC 3.1.3.48]
KRAS (114512682): GTPase KRas isoform X1 [K07827]
NRAS (114489186): GTPase NRas [K07828]
GAB2 (114500003): GRB2-associated-binding protein 2 [K08091]
RUNX1 (114490064): runt-related transcription factor 1 isoform X1 [K08367]
ARAF (114504860): serine/threonine-protein kinase A-Raf isoform X1 [K08845; EC 2.7.11.1]
BCR (114509242): breakpoint cluster region protein isoform X1 [K08878; EC 2.7.11.1]
E2F2 (114496714): transcription factor E2F2 [K09389]
DDB2 (114499000): DNA damage-binding protein 2 isoform X1 [K10140]
114503056: signal transducer and activator of transcription 5A isoform X1 [K11223]
STAT5B (114502991): signal transducer and activator of transcription 5B isoform X1 [K11224]
TGFB1 (114510965): transforming growth factor beta-1 proprotein [K13375]
TGFB2 (114512425): transforming growth factor beta-2 proprotein isoform X1 [K13376]
TGFB3 (114492736): transforming growth factor beta-3 proprotein [K13377]
BAK1 (114494928): LOW QUALITY PROTEIN: bcl-2 homologous antagonist/killer [K14021]
SHC2 (114504166): SHC-transforming protein 2 [K17447]
SHC3 (114512532): SHC-transforming protein 3 [K17448]
SHC4 (114492960): LOW QUALITY PROTEIN: SHC-transforming protein 4 [K17449]
E2F1 (114506109): transcription factor E2F1 [K17454]
SMAD3 (114491384): mothers against decapentaplegic homolog 3 [K23605]
